Organism: Magnetococcus marinus MC-1, genome GCF_000014865.1 (Alphaproteobacteria); 3 of 7 orthologous groups of one pathway present.

- PncA, Ureidoacrylate amidohydrolase (COG1335; EC 3.5.1.110): MMC1_RS06180 (WP_041642055.1, 187 aa)
- RidA, Enamine deaminase RidA (COG0251; EC 3.5.99.10): MMC1_RS01335 (WP_011711953.1, 130 aa)
- NfnB, Malonic semialdehyde reductase (COG0778; EC 1.1.1.298): MMC1_RS05160 (WP_011712681.1, 202 aa), MMC1_RS08585 (WP_011713340.1, 235 aa)
Not found in this genome: SsuD (COG2141), YdfG (COG4221), RutF (COG1853), UraA (COG2233)

Pathway or system: Pyrimidine degradation.
